Pyridoxal 5'-phosphate salvage in Paenirhodobacter huangdaonensis

Class: Cofactor metabolism. Proteins placed by automatic annotation (unreviewed entries).

Sub-pathway: pyridoxal 5'-phosphate from pyridoxine 5'-phosphate
Step 1 of 1: pyridoxal 5'-phosphate synthase (EC 1.4.3.5). Genes: pdxH (EOW66_03550, A0A443LWX8)
  pyridoxine 5'-phosphate + O2 = pyridoxal 5'-phosphate + H2O2 [RHEA:15149]
  pyridoxamine 5'-phosphate + O2 + H2O = pyridoxal 5'-phosphate + H2O2 + NH4(+) [RHEA:15817]
